Myo-inositol biosynthesis in Diversispora epigaea

Class: Polyol metabolism. Proteins placed by automatic annotation (unreviewed entries).

Sub-pathway: myo-inositol from D-glucose 6-phosphate
Step 1 of 2: inositol-3-phosphate synthase (EC 5.5.1.4). Genes: Glove_22g65 (A0A397JJA2)
  D-glucose 6-phosphate = 1D-myo-inositol 3-phosphate [RHEA:10716]
